Lipoprotein biosynthesis (N-acyl transfer) in Micromonospora phaseoli

Class: Protein modification. Proteins placed by automatic annotation (unreviewed entries).

Member: apolipoprotein N-acyltransferase (EC 2.3.1.269). Genes: lnt (SAMN05443287_102104, A0A1H6U4C8)
  N-terminal S-1,2-diacyl-sn-glyceryl-L-cysteinyl-[lipoprotein] + a glycerophospholipid = N-acyl-S-1,2-diacyl-sn-glyceryl-L-cysteinyl-[lipoprotein] + a 2-acyl-sn-glycero-3-phospholipid + H(+) [RHEA:48228]
